Lelliottia_amnigena_S47_bc47__testmultiplegenomes_RAST_fbamodel_SEED_model (TheMEMOLab/SalmonMicrobialGenomeAtlas_SMGA): Pentose phosphate pathway
Organism: Lelliottia amnigena
20 reactions and 23 genes.
The model file names no subsystems; reactions are grouped by the subsystem or pathway that their identifiers have in BiGG, VMH, KEGG or MetaCyc, so a group may be only a fragment of its pathway.

1. ATP:2-dehydro-3-deoxy-D-gluconate 6-phosphotransferase, EC 2.7.1.178, 2.7.1.45
   ATP + 2-keto-3-deoxygluconate -> ADP + H+ + 2-Keto-3-deoxy-6-phosphogluconate  (cytosol_0)
   Genes: Lelliottia_amnigena_S47_bc47__testmultiplegenomes.RAST.CDS.4183

2. 2 dehydro 3 deoxy D gluconate 6 phosphate D glyceraldehyde 3 phosphate lyase, EC 4.1.2.-, 4.1.2.14
   2-Keto-3-deoxy-6-phosphogluconate -> Pyruvate + Glyceraldehyde3-phosphate  (cytosol_0)
   Genes: Lelliottia_amnigena_S47_bc47__testmultiplegenomes.RAST.CDS.848

3. sedoheptulose 7 phosphate D glyceraldehyde 3 phosphate glyceronetransferase, EC 2.2.1.2
   Glyceraldehyde3-phosphate + Sedoheptulose7-phosphate <-> D-fructose-6-phosphate + D-Erythrose4-phosphate  (cytosol_0)
   Genes: Lelliottia_amnigena_S47_bc47__testmultiplegenomes.RAST.CDS.206 or Lelliottia_amnigena_S47_bc47__testmultiplegenomes.RAST.CDS.3189

4. Sedoheptulose 7 phosphate D glyceraldehyde 3 phosphate glycolaldehyde transferase, EC 2.2.1.1
   Glyceraldehyde3-phosphate + Sedoheptulose7-phosphate <-> ribose-5-phosphate + D-Xylulose5-phosphate  (cytosol_0)
   Genes: (Lelliottia_amnigena_S47_bc47__testmultiplegenomes.RAST.CDS.205 or Lelliottia_amnigena_S47_bc47__testmultiplegenomes.RAST.CDS.4848) or Lelliottia_amnigena_S47_bc47__testmultiplegenomes.RAST.CDS.309

5. D ribose 5 phosphate aldose ketose isomerase, EC 5.3.1.6
   ribose-5-phosphate <-> D-Ribulose5-phosphate  (cytosol_0)
   Genes: Lelliottia_amnigena_S47_bc47__testmultiplegenomes.RAST.CDS.4856

6. D-Ribulose-5-phosphate 3-epimerase, EC 5.1.3.1
   D-Ribulose5-phosphate <-> D-Xylulose5-phosphate  (cytosol_0)
   Genes: Lelliottia_amnigena_S47_bc47__testmultiplegenomes.RAST.CDS.4327

7. ATP D ribose 5 phosphate diphosphotransferase, EC 2.7.6.1
   ATP + ribose-5-phosphate <-> AMP + H+ + PRPP  (cytosol_0)
   Genes: Lelliottia_amnigena_S47_bc47__testmultiplegenomes.RAST.CDS.956

8. D-Ribose 1,5-phosphomutase, EC 5.4.2.2, 5.4.2.7
   ribose-5-phosphate -> Ribose 1-phosphate  (cytosol_0)
   Genes: Lelliottia_amnigena_S47_bc47__testmultiplegenomes.RAST.CDS.3221 or Lelliottia_amnigena_S47_bc47__testmultiplegenomes.RAST.CDS.3220

9. 2 deoxy D ribose 5 phosphate acetaldehyde lyase D glyceraldehyde 3 phosphate forming, EC 4.1.2.4
   deoxyribose-5-phosphate <-> Acetaldehyde + Glyceraldehyde3-phosphate  (cytosol_0)
   Genes: Lelliottia_amnigena_S47_bc47__testmultiplegenomes.RAST.CDS.3223

10. 6-Phospho-D-glucono-1,5-lactone lactonohydrolase, EC 3.1.1.31
   H2O + 6-phospho-D-glucono-1-5-lactone -> H+ + 6-Phospho-D-gluconate  (cytosol_0)
   Genes: Lelliottia_amnigena_S47_bc47__testmultiplegenomes.RAST.CDS.2457

11. 6 Phospho D gluconate hydro lyase2 dehydro 3 deoxy 6 phospho D gluconate forming, EC 4.2.1.12
   6-Phospho-D-gluconate -> H2O + 2-Keto-3-deoxy-6-phosphogluconate  (cytosol_0)
   Genes: Lelliottia_amnigena_S47_bc47__testmultiplegenomes.RAST.CDS.846 or Lelliottia_amnigena_S47_bc47__testmultiplegenomes.RAST.CDS.847

12. 6-Phospho-D-gluconate:NADP+ 2-oxidoreductase (decarboxylating), EC 1.1.1.351, 1.1.1.44
   NADP + 6-Phospho-D-gluconate -> NADPH + CO2 + D-Ribulose5-phosphate  (cytosol_0)
   Genes: Lelliottia_amnigena_S47_bc47__testmultiplegenomes.RAST.CDS.554 or Lelliottia_amnigena_S47_bc47__testmultiplegenomes.RAST.CDS.554

13. 6-phospho-D-gluconate:NADP+ 2-oxidoreductase, EC 1.1.1.43
   NADP + 6-Phospho-D-gluconate <-> NADPH + 6-Phospho-2-dehydro-D-gluconate  (cytosol_0)
   Genes: Lelliottia_amnigena_S47_bc47__testmultiplegenomes.RAST.CDS.3673

14. 6-Phospho-D-gluconate hydro-lyase(2-dehydro-3-deoxy-6-phospho-D-gluconate-forming), EC 4.2.1.12
   6-Phospho-D-gluconate -> H2O + 2-Dehydro-3-deoxy-D-galactonate 6-phosphate  (cytosol_0)
   Genes: Lelliottia_amnigena_S47_bc47__testmultiplegenomes.RAST.CDS.846 or Lelliottia_amnigena_S47_bc47__testmultiplegenomes.RAST.CDS.847

15. ATP:D-Gluconate 6-phosphotransferase, EC 2.7.1.12
   ATP + GLCN -> ADP + H+ + 6-Phospho-D-gluconate  (cytosol_0)
   Genes: Lelliottia_amnigena_S47_bc47__testmultiplegenomes.RAST.CDS.4266

16. ATP:D-ribose 5-phosphotransferase, EC 2.7.1.15
   ATP + D-Ribose -> ADP + H+ + ribose-5-phosphate  (cytosol_0)
   Genes: Lelliottia_amnigena_S47_bc47__testmultiplegenomes.RAST.CDS.3933

17. ATP R glycerate 2 phosphotransferase, EC 2.7.1.-, 2.7.1.165, 2.7.1.31
   ATP + Glycerate -> ADP + H+ + 2-Phospho-D-glycerate  (cytosol_0)
   Genes: Lelliottia_amnigena_S47_bc47__testmultiplegenomes.RAST.CDS.4589 or Lelliottia_amnigena_S47_bc47__testmultiplegenomes.RAST.CDS.4588

18. ATP:ribose-1,5-bisphosphate phosphotransferase, EC 2.7.4.23
   ATP + Ribose 1,5-bisphosphate -> ADP + H+ + PRPP  (cytosol_0)
   Genes: Lelliottia_amnigena_S47_bc47__testmultiplegenomes.RAST.CDS.3515

19. 2-Deoxy-D-ribose 1-phosphate 1,5-phosphomutase, EC 5.4.2.7
   deoxyribose-1-phosphate <-> deoxyribose-5-phosphate  (cytosol_0)
   Genes: Lelliottia_amnigena_S47_bc47__testmultiplegenomes.RAST.CDS.3221 or Lelliottia_amnigena_S47_bc47__testmultiplegenomes.RAST.CDS.3220

20. Deoxyribokinase, EC 2.7.1.15
   ADP + H+ + deoxyribose-5-phosphate <-> ATP + Thyminose  (cytosol_0)
   Genes: Lelliottia_amnigena_S47_bc47__testmultiplegenomes.RAST.CDS.3933

Genes: Lelliottia_amnigena_S47_bc47__testmultiplegenomes.RAST.CDS.848, Lelliottia_amnigena_S47_bc47__testmultiplegenomes.RAST.CDS.4856, Lelliottia_amnigena_S47_bc47__testmultiplegenomes.RAST.CDS.846, Lelliottia_amnigena_S47_bc47__testmultiplegenomes.RAST.CDS.847, Lelliottia_amnigena_S47_bc47__testmultiplegenomes.RAST.CDS.4183, Lelliottia_amnigena_S47_bc47__testmultiplegenomes.RAST.CDS.4327, Lelliottia_amnigena_S47_bc47__testmultiplegenomes.RAST.CDS.2457, Lelliottia_amnigena_S47_bc47__testmultiplegenomes.RAST.CDS.206, Lelliottia_amnigena_S47_bc47__testmultiplegenomes.RAST.CDS.3189, Lelliottia_amnigena_S47_bc47__testmultiplegenomes.RAST.CDS.956, Lelliottia_amnigena_S47_bc47__testmultiplegenomes.RAST.CDS.554, Lelliottia_amnigena_S47_bc47__testmultiplegenomes.RAST.CDS.205, Lelliottia_amnigena_S47_bc47__testmultiplegenomes.RAST.CDS.4848, Lelliottia_amnigena_S47_bc47__testmultiplegenomes.RAST.CDS.309, Lelliottia_amnigena_S47_bc47__testmultiplegenomes.RAST.CDS.4266, Lelliottia_amnigena_S47_bc47__testmultiplegenomes.RAST.CDS.3933, Lelliottia_amnigena_S47_bc47__testmultiplegenomes.RAST.CDS.4589, Lelliottia_amnigena_S47_bc47__testmultiplegenomes.RAST.CDS.4588, Lelliottia_amnigena_S47_bc47__testmultiplegenomes.RAST.CDS.3515, Lelliottia_amnigena_S47_bc47__testmultiplegenomes.RAST.CDS.3221, Lelliottia_amnigena_S47_bc47__testmultiplegenomes.RAST.CDS.3220, Lelliottia_amnigena_S47_bc47__testmultiplegenomes.RAST.CDS.3223, Lelliottia_amnigena_S47_bc47__testmultiplegenomes.RAST.CDS.3673